Polypeptide chain elongation in Streptomyces liangshanensis

Class: Protein biosynthesis. Proteins placed by automatic annotation (unreviewed entries).

Other members. Genes: efp (HA039_28805, A0A6G9H6P5)
